Pathway: Exopolysaccharide biosynthesis - Candidatus Nucleicultrix amoebiphila
KEGG pathway naf00543
Organism: Candidatus Nucleicultrix amoebiphila (Prokaryotes > Bacteria > Alphaproteobacteria > Nucleicultrix)
Projected from a reference pathway through KEGG orthologs, so not all of it need apply to this organism.
Class: Metabolism > Glycan biosynthesis and metabolism

[Genes]
* GQ61_08355: hypothetical protein [K19294]
